Organism: Petunia axillaris
Source: MapMan bin assignment (PLAZA 5.0)

Genes assigned to this bin (3):
- Peaxi162Scf00377g00925
- Peaxi162Scf00038g01818
- Peaxi162Scf00001g00599

MapMan bin: Cell cycle organisation > germline development > male germ cell division > transcription factor (DUO1)
Identifier: 13.7.1.1
Parent bin: Cell cycle organisation > germline development > male germ cell division
